Lysine metabolism in Moraxella catarrhalis BC1
Subsystem of AGORA2 Moraxella catarrhalis BC1, a genome-scale metabolic model of Moraxella catarrhalis BC1, version 2.01. It holds 13 reactions and 15 genes.
Reactions are grouped by the subsystem they have in other AGORA2 strains.

- N2-Acetyl-L-aminoadipyl-delta-phosphate + NADPH -> N2-Acetyl-L-aminoadipate semialdehyde + NADP+ + phosphate in the cytoplasm. Lysine biosynthesis AAA pathway 2/AcetylCoA to Lysine, encoded by WP_003660239.1 or E9Q_RS03645.
- H2O + Lysopine + NADP+ <-> H+ + L-lysine + NADPH + Pyruvate in the cytoplasm. N2-(D-1-carboxylethyl)-L-lysine:NADP+ oxidoreductase (L-lysine-forming), encoded by WP_003668068.1 or E9Q_RS06730.
- L-lysine <-> (3S)-3,6-Diaminohexanoate in the cytoplasm. Lysine 2,3-aminomutase (EC 5.4.3.2), encoded by E9Q_RS00105.
- L-lysine <-> D-lysine in the cytoplasm. Lysine racemase, encoded by E9Q_RS02760.
- L-Aspartate 4-semialdehyde + Pyruvate <-> 4-hydroxy-tetrahydrodipicolinate + H2O + H+ in the cytoplasm. 4-hydroxy-tetrahydrodipicolinate synthase, encoded by 857576.3.172.peg.
- 4-hydroxy-tetrahydrodipicolinate + H+ + NADH <-> H2O + NAD+ + 2,3,4,5-Tetrahydrodipicolinate in the cytoplasm. 4-hydroxy-tetrahydrodipicolinate reductase, encoded by 857576.3.631.peg.
- H2O + Succinyl-CoA + 2,3,4,5-Tetrahydrodipicolinate -> CoA + N-Succinyl-2-L-amino-6-oxoheptanedioate in the cytoplasm. tetrahydrodipicolinate succinylase (EC 2.3.1.117), encoded by 857576.3.1764.peg.
- H2O + N6-Acetyl-LL-2,6-diaminoheptanedioate <-> LL-2,6-Diaminoheptanedioate + Acetate in the cytoplasm. N-acetyl-L,L-diaminopimelate deacetylase (EC 3.5.1.47), encoded by 857576.3.475_17.peg.
- meso-2,6-Diaminoheptanedioate + H+ -> CO2 + L-lysine in the cytoplasm. diaminopimelate decarboxylase (EC 4.1.1.20), encoded by lysA or E9Q_RS02270.
- S-Adenosyl-L-methionine + Peptidyl-L-lysine -> Protein N6-Methyl-L-Lysine + S-Adenosyl-L-homocysteine in the cytoplasm. HMR 6975 (EC 2.1.1.43), encoded by E9Q_RS08205.
- Protein N6-Methyl-L-Lysine + S-Adenosyl-L-methionine -> Protein N6,N6-dimethyl-L-lysine + S-Adenosyl-L-homocysteine in the cytoplasm. S-Adenosyl-L-Methionine:Cytochrome-C-L-Lysine N6-Methyltransferase (EC 2.1.1.43), encoded by E9Q_RS08205.
- H2O + NAD+ + L-saccharopinate(1-) <-> L-allysine + L-glutamate + H+ + NADH in the cytoplasm. N6-(L-1,3-Dicarboxypropyl)-L-lysine:NAD+ oxidoreductase, encoded by WP_003668405.1.
- H2O + N-Succinyl-LL-2,6-diaminoheptanedioate -> LL-2,6-Diaminoheptanedioate + Succinate in the cytoplasm. succinyl-diaminopimelate desuccinylase (EC 3.5.1.18), encoded by 857576.3.118.peg.